One subsystem of AGORA2 Tannerella sp 6 1 58FAA CT1, a genome-scale metabolic model of Tannerella sp 6 1 58FAA CT1, version 2.01: 4 reactions and 3 genes.

reaction | equation | compartment | EC | gene rule | PMID
Oxaloacetate Decarboxylase | proton + Oxaloacetate → Carbon dioxide + Pyruvate | cytosol | 1.1.1.38, 1.1.1.40, 4.1.1.-, 4.1.1.3 | HMPREF1033_RS15755 | -
ATP:(R)-Glycerate 3-Phosphotransferase Ec:2.7.1.31 | ATP + D-glycerate → 3-Phospho-D-glycerate + ADP + proton | cytosol | 2.7.1.31 | HMPREF1033_RS11155 | -
Isocitrate:NADP+ Oxidoreductase (Decarboxylating) Ec:1.1.1.42 | Isocitrate + Nicotinamide adenine dinucleotide phosphate ⇌ oxalatosuccinate(3-) + proton + Nicotinamide adenine dinucleotide phosphate - reduced | cytosol | 1.1.1.42 | HMPREF1033_RS02090 | -
Oxalosuccinate:NADP+ Oxidoreductase (Decarboxylating) Ec:1.1.1.42 | oxalatosuccinate(3-) + proton → 2-Oxoglutarate + Carbon dioxide | cytosol | 1.1.1.42 | HMPREF1033_RS02090 | -

Genes: HMPREF1033_RS15755, HMPREF1033_RS02090, HMPREF1033_RS11155

Subsystem: Unassigned